A KEGG organism pathway
Organism: Mycoplasma aquilae (Prokaryotes > Bacteria > Mycoplasmatota > Mycoplasma)
Derived from the reference map by orthology, which does not show that the pathway is active here.
Only part of this genome's gene assignments is listed here.

Genes
  secG (ACM0IS_01290): preprotein translocase subunit SecG [K03075]
  secY (ACM0IS_00445): preprotein translocase subunit SecY [K03076]
  ffh (ACM0IS_00235): signal recognition particle subunit SRP54 [K03106; EC 3.6.5.4]
  ftsY (ACM0IS_03045): fused signal recognition particle receptor [K03110]
  secDF (ACM0IS_02700): SecD/SecF fusion protein [K12257]
  gadC (ACM0IS_03505): glutamate:GABA antiporter [K20265]

The pathway described above: Quorum sensing - Mycoplasma aquilae
KEGG pathway maql02024
Class: Cellular Processes > Cellular community - prokaryotes
